A KEGG organism pathway
Organism: Betta splendens (Siamese fighting fish) (Eukaryotes > Animals > Fishes > other Teleostei)
Projected from a reference pathway through KEGG orthologs, so not all of it need apply to this organism.

Reactions
Capecitabine (JAN/USP/INN) => 5'-Deoxy-5-fluorocytidine. Capecitabine + H2O <=> 5'-Deoxy-5-fluorocytidine + 1-Pentanol + CO2 (R08220, EC 3.1.1.1). Catalysed by carboxylesterase 2: ces2b (114856899).
5'-Deoxy-5-fluorocytidine => Doxifluridine (JP19/INN). 5'-Deoxy-5-fluorocytidine + H2O <=> 5'-Deoxy-5-fluorouridine + Ammonia (R08221, EC 3.5.4.5). Catalysed by cytidine deaminase: cdab (114855389), zgc:103586 (114850449).
Doxifluridine (JP19/INN) => Fluorouracil (JP19/USP/INN). 5'-Deoxy-5-fluorouridine + Orthophosphate <=> 5-FU + 5-Deoxyribose-1-phosphate (R08222, EC 2.4.2.4). Catalysed by thymidine phosphorylase: tymp (114862527).
Fluorouracil (JP19/USP/INN) => 5,6-Dihydro-5-fluorouracil. 5-FU + NADPH + H+ <=> 5,6-Dihydro-5-fluorouracil + NADP+ (R08226, EC 1.3.1.2). Catalysed by dihydropyrimidine dehydrogenase (NADP+): dpydb (114844095).
5,6-Dihydro-5-fluorouracil => alpha-Fluoro-beta-ureidopropionic acid. 5,6-Dihydro-5-fluorouracil + H2O <=> alpha-Fluoro-beta-ureidopropionic acid (R08227, EC 3.5.2.2). Catalysed by dihydropyrimidinase: dpys (114843638).
alpha-Fluoro-beta-ureidopropionic acid => alpha-Fluoro-beta-alanine. alpha-Fluoro-beta-ureidopropionic acid + H2O <=> alpha-Fluoro-beta-alanine + CO2 + Ammonia (R08228, EC 3.5.1.6). Catalysed by beta-ureidopropionase: upb1 (114862565).
Fluorouracil (JP19/USP/INN) <=> 5-Fluorouridine. 5-FU + alpha-D-Ribose 1-phosphate <=> 5-Fluorouridine + Orthophosphate (R08229, EC 2.4.2.3). Catalysed by uridine phosphorylase: upp1 (114843740), upp2 (114847400).
5-Fluorouridine => 5-Fluorouridine monophosphate. 5-Fluorouridine + ATP <=> 5-Fluorouridine monophosphate + ADP (R08232, EC 2.7.1.48). Catalysed by uridine kinase: uck2b (114844021), uckl1a (114858503), uckl1b (114858760), uck1 (114866489), si:ch211-243j20.2 (114849375).
5-Fluorouridine monophosphate => 5-Fluorouridine diphosphate. ATP + 5-Fluorouridine monophosphate <=> ADP + 5-Fluorouridine diphosphate (R11891, EC 2.7.4.14). Catalysed by UMP-CMP kinase: cmpk1 (114844858).
5-Fluorouridine diphosphate => 5-Fluorodeoxyuridine diphosphate. 5-Fluorodeoxyuridine diphosphate + Thioredoxin disulfide + H2O <=> 5-Fluorouridine diphosphate + Thioredoxin (R11893, EC 1.17.4.1). Catalysed by ribonucleoside-diphosphate reductase subunit M1: 114868225, 114869905; ribonucleoside-diphosphate reductase subunit M2: rrm2b (114865501), 114850000.
5-Fluorodeoxyuridine diphosphate => 5-Fluorodeoxyuridine triphosphate. ATP + 5-Fluorodeoxyuridine diphosphate <=> ADP + 5-Fluorodeoxyuridine triphosphate (R11895, EC 2.7.4.6). Catalysed by nucleoside-diphosphate kinase: 114845292, nme3 (114859953), nme4 (114860847), nme7 (114854713), 114861025, nme6 (114849940).
5-Fluorodeoxyuridine triphosphate => 5-Fluorodeoxyuridine monophosphate. 5-Fluorodeoxyuridine triphosphate + H2O <=> 5-Fluorodeoxyuridine monophosphate + Diphosphate (R11896, EC 3.6.1.23). Catalysed by dUTP diphosphatase: dut (114842858).
5-Fluorodeoxyuridine monophosphate => 5-Fluorodeoxyuridine diphosphate. ATP + 5-Fluorodeoxyuridine monophosphate <=> ADP + 5-Fluorodeoxyuridine diphosphate (R11892, EC 2.7.4.14). Catalysed by UMP-CMP kinase: cmpk1.
5-Fluorouridine diphosphate => 5-Fluorouridine triphosphate. ATP + 5-Fluorouridine diphosphate <=> ADP + 5-Fluorouridine triphosphate (R11894, EC 2.7.4.6). Catalysed by nucleoside-diphosphate kinase: 114845292, nme3, nme4, nme7, 114861025, nme6.
Fluorouracil (JP19/USP/INN) <=> Floxuridine (USP/INN). 5-FU + 2-Deoxy-D-ribose 1-phosphate <=> 5-Fluorodeoxyuridine + Orthophosphate (R08230, EC 2.4.2.4). Catalysed by thymidine phosphorylase: tymp.
Floxuridine (USP/INN) => 5-Fluorodeoxyuridine monophosphate. 5-Fluorodeoxyuridine + ATP <=> 5-Fluorodeoxyuridine monophosphate + ADP (R08233, EC 2.7.1.21). Catalysed by thymidine kinase: tk1 (114856264), tk2 (114870464).
Fluorouracil (JP19/USP/INN) => 5-Fluorouridine monophosphate. 5-FU + 5-Phospho-alpha-D-ribose 1-diphosphate <=> 5-Fluorouridine monophosphate + Diphosphate (R08231, EC 2.4.2.10). Catalysed by uridine monophosphate synthetase: umps (114847700).
Mercaptopurine (INN) => 6-Thiourate. 6-Mercaptopurine + 2 H2O + 2 Oxygen <=> 6-Thiourate + 2 Hydrogen peroxide (R08235, EC 1.17.3.2). Catalysed by xanthine dehydrogenase/oxidase: xdh (114851026).
Mercaptopurine (INN) => 6-Methylmercaptopurine. 6-Mercaptopurine + S-Adenosyl-L-methionine <=> 6-Methylmercaptopurine + S-Adenosyl-L-homocysteine (R08236, EC 2.1.1.67). Catalysed by thiopurine S-methyltransferase: 114866306.
6-Methylmercaptopurine => 6-Methylthiopurine 5'-monophosphate ribonucleotide. 6-Methylmercaptopurine + 5-Phospho-alpha-D-ribose 1-diphosphate <=> 6-Methylthiopurine 5'-monophosphate ribonucleotide + Diphosphate (R08238, EC 2.4.2.8). Catalysed by hypoxanthine phosphoribosyltransferase: hprt1l (114856879), hprt1 (114864238).
Mercaptopurine (INN) => 6-Thioinosine-5'-monophosphate. 6-Mercaptopurine + 5-Phospho-alpha-D-ribose 1-diphosphate <=> 6-Thioinosine-5'-monophosphate + Diphosphate (R08237, EC 2.4.2.8). Catalysed by hypoxanthine phosphoribosyltransferase: hprt1l, hprt1.
6-Thioinosine-5'-monophosphate => 6-Methylthiopurine 5'-monophosphate ribonucleotide. 6-Thioinosine-5'-monophosphate + S-Adenosyl-L-methionine <=> 6-Methylthiopurine 5'-monophosphate ribonucleotide + S-Adenosyl-L-homocysteine (R08239, EC 2.1.1.67). Catalysed by thiopurine S-methyltransferase: 114866306.
6-Thioinosine-5'-monophosphate => 6-Thioxanthine 5'-monophosphate. 6-Thioinosine-5'-monophosphate + NAD+ + H2O <=> 6-Thioxanthine 5'-monophosphate + NADH + H+ (R08240, EC 1.1.1.205). Catalysed by IMP dehydrogenase: impdh2 (114859215), impdh1b (114862121), impdh1a (114857394).
6-Thioxanthine 5'-monophosphate => 6-Thioguanosine monophosphate. 6-Thioxanthine 5'-monophosphate + ATP + L-Glutamine + H2O <=> 6-Thioguanosine monophosphate + AMP + Diphosphate + L-Glutamate (R08244, EC 6.3.5.2). Catalysed by GMP synthase (glutamine-hydrolysing): gmps (114868340).
6-Thioguanosine monophosphate => 6-Methylthioguanosine monophosphate. 6-Thioguanosine monophosphate + S-Adenosyl-L-methionine <=> 6-Methylthioguanosine monophosphate + S-Adenosyl-L-homocysteine (R08246, EC 2.1.1.67). Catalysed by thiopurine S-methyltransferase: 114866306.
6-Mercaptopurine ribonucleoside triphosphate => 6-Thioinosine-5'-monophosphate. 6-Mercaptopurine ribonucleoside triphosphate + H2O <=> 6-Thioinosine-5'-monophosphate + Diphosphate (R08243, EC 3.6.1.66). Catalysed by XTP/dITP diphosphohydrolase: itpa (114853426).
Tioguanine (INN) => 6-Thioguanosine monophosphate. Thioguanine + 5-Phospho-alpha-D-ribose 1-diphosphate <=> 6-Thioguanosine monophosphate + Diphosphate (R08245, EC 2.4.2.8). Catalysed by hypoxanthine phosphoribosyltransferase: hprt1l, hprt1.
Isoniazid (JP19/USP/INN) => N-Acetylisoniazid. Acetyl-CoA + Isoniazid <=> CoA + N-Acetylisoniazid (R08248, EC 2.3.1.5). Catalysed by arylamine N-acetyltransferase: 114852283, 121201626, 114852644.
Acetylhydrazine => N,N'-Diacetylhydrazine. Acetyl-CoA + Acetylhydrazine <=> CoA + N,N'-Diacetylhydrazine (R08250, EC 2.3.1.5). Catalysed by arylamine N-acetyltransferase: 114852283, 121201626, 114852644.
Hydrazine => Acetylhydrazine. Acetyl-CoA + Hydrazine <=> CoA + Acetylhydrazine (R11902, EC 2.3.1.5). Catalysed by arylamine N-acetyltransferase: 114852283, 121201626, 114852644.
Hepatotoxins => R-S-Glutathione. Hepatotoxins + Glutathione <=> R-S-Glutathione (R11905, EC 2.5.1.18). Catalysed by glutathione S-transferase: gsta.1 (114841779), 114842190, mgst3a (114844053), gstt1b (114852066), 114865586, 114865874, 114865875, 114859447, gstt2 (114861443), gstt1a (114861595), mgst3b (114848191), 114861877.
Irinotecan (INN) => SN-38. Irinotecan + H2O <=> SN-38 + 1,4'-Bipiperidine-1'-carboxylic acid (R08255, EC 3.1.1.1). Catalysed by carboxylesterase 2: ces2b.
SN-38 => SN38 glucuronide. SN-38 + UDP-glucuronate <=> SN38 glucuronide + UDP (R08259, EC 2.4.1.17). Catalysed by glucuronosyltransferase: 114844363, 114844364, 114861779, 114852093, 114852095, 114845114, 114867122, 114853744, 114847114, 114869064, 114869065, 114869066, 114869067, 114869068, 114862689, 114862693, 114862692, 114845622, ugt5g1 (114844066), 114861778.
SN38 glucuronide => SN-38. SN38 glucuronide + H2O <=> SN-38 + D-Glucuronate (R08260, EC 3.2.1.31). Catalysed by beta-glucuronidase: gusb (114869074).
NPC => SN-38. NPC + H2O <=> SN-38 + 4-Amino-1-piperidinecarboxylic acid (R08258, EC 3.1.1.1). Catalysed by carboxylesterase 2: ces2b.

Compounds on the reference map, across all species
NAD+; NADP+; R-S-Glutathione; 6-Mercaptopurine; 5-Fluorodeoxyuridine monophosphate; 6-Thioinosine-5'-monophosphate; Hydrazine; Fluoroacetate; Azathioprine; Isoniazid; Isonicotinic acid; Acetylhydrazine; N-Acetylisoniazid; Thioguanine; 5-FU; SN-38; SN38 glucuronide; 5-Fluorodeoxyuridine; Capecitabine; Tegafur; 5'-Deoxy-5-fluorouridine; Carmofur; APC; NPC; 6-Thiourate; 6-Methylmercaptopurine; 6-Methylthiopurine 5'-monophosphate ribonucleotide; 6-Mercaptopurine ribonucleoside 5'-diphosphate; 6-Mercaptopurine ribonucleoside triphosphate; 6-Thioxanthine 5'-monophosphate; 6-Thioguanosine monophosphate; 6-Methylthioguanosine monophosphate; 1-Methyl-4-nitroimidazole; N,N'-Diacetylhydrazine; Isonicotinylglycine; Isoniazid pyruvate; Isoniazid alpha-ketoglutaric acid; 5,6-Dihydro-5-fluorouracil; alpha-Fluoro-beta-ureidopropionic acid; alpha-Fluoro-beta-alanine; 5-Fluorouridine; 5-Fluorouridine monophosphate; 5'-Deoxy-5-fluorocytidine; Irinotecan; 5-Fluorouridine diphosphate; 5-Fluorouridine triphosphate; 5-Fluorodeoxyuridine diphosphate; 5-Fluorodeoxyuridine triphosphate; Isonicotinoyl radical; Hepatotoxins; Isonicotinoyl-NAD adduct; Isonicotinoyl-NADP adduct

This pathway is Drug metabolism - other enzymes - Betta splendens (Siamese fighting fish).
KEGG pathway bspl00983
Class: Metabolism > Xenobiotics biodegradation and metabolism
